MapMan bin: Cellular respiration > oxidative phosphorylation > cytochrome c oxidase complex > core components > component COX6a
Species: Zea mays
Database: MapMan bin assignment (MapMan store resource 537)
Identifier: 2.4.5.1.6
Parent bin: Cellular respiration > oxidative phosphorylation > cytochrome c oxidase complex > core components

Genes assigned to this bin (1):
- LOC100274770 (Cytochrome c oxidase subunit 6a mitochondrial)
